Organism: Staphylococcus shinii. Proteins placed by automatic annotation (unreviewed entries).

Sub-pathway: L-ornithine and urea from L-arginine
Step 1 of 1: arginase (EC 3.5.3.1). Genes: rocF (BU112_07445, A0A418IFD4)
  L-arginine + H2O = urea + L-ornithine [RHEA:20569]

Pathway: urea cycle (nitrogen metabolism) in Staphylococcus shinii.
